N(7)-methylguanine-tRNA biosynthesis in Faucicola atlantae

Class: tRNA modification. Proteins placed by automatic annotation (unreviewed entries).

Member: tRNA (guanine(46)-N(7))-methyltransferase (EC 2.1.1.33). Genes: trmB (A9306_01945, A0A1B8Q9N1)
  guanosine(46) in tRNA + S-adenosyl-L-methionine = N(7)-methylguanosine(46) in tRNA + S-adenosyl-L-homocysteine [RHEA:42708]
